D-myo-inositol (1,4,5)-trisphosphate degradation

Organism: Zea mays CML103
Source: MaizeGDB_E2P2_CML103 E2P2 pathway table (computationally predicted pathway/genome database)

Steps:
1. H2O + D-myo-inositol (1,4,5)-trisphosphate => D-myo-inositol (1,4)-bisphosphate + phosphate (EC 3.1.3.56; 3.1.3.56-RXN)
   enzyme: inositol-polyphosphate 5-phosphatase, encoded by Zm00021ab074050, Zm00021ab099010, Zm00021ab102680, Zm00021ab244610, Zm00021ab298580, Zm00021ab311660, Zm00021ab322990
2. D-myo-inositol (1,4)-bisphosphate + H2O => phosphate + 1D-myo-inositol 4-monophosphate (EC 3.1.3.57; 3.1.3.57-RXN)
   no enzyme is linked to this step in the database
3. 1D-myo-inositol 4-monophosphate + H2O => myo-inositol + phosphate (EC 3.1.3.25; RXN-10952)
   enzyme: inositol-phosphate phosphatase, encoded by Zm00021ab050040, Zm00021ab210270, Zm00021ab339090

Genes (10): Zm00021ab074050, Zm00021ab099010, Zm00021ab102680, Zm00021ab244610, Zm00021ab298580, Zm00021ab311660, Zm00021ab322990, Zm00021ab050040, Zm00021ab210270, Zm00021ab339090

Identifier: PWY-6363
Pathway class: Cyclitol Degradation
Linked pathways: myo-inositol -> 3-phosphoinositide biosynthesis -> D-myo-inositol (1,4,5)-trisphosphate biosynthesis; D-myo-inositol (1,4,5)-trisphosphate -> D-myo-inositol (1,4,5)-trisphosphate biosynthesis
Evidence in the reference record: computational

Summary (from the reference record of this pathway):
Summary from MetaCyc: D-myo-inositol (1,4,5)-trisphosphate is a secondary messenger molecule used in signal transduction and lipid signaling in eukaryotic cells. It mediates the biological response of a large number of hormones and neurotransmitters in target cells by regulating calcium release from intracellular stores. D-myo-inositol (1,4,5)-trisphosphate is synthesized by hydrolysis of phosphatidylinositol 4,5-bisphosphate (PIP2), a phospholipid that is located in the plasma membrane, by the action of phospholipase C, as described in D-myo-inositol (1,4,5)-trisphosphate biosynthesis. Once formed, the levels of D-myo-inositol (1,4,5)-trisphosphate are tightly regulated by two mechanisms. In the first mechanism, which is described in this pathway, the compound is dephosphorylated in three successive steps, via D-myo-inositol (1,4)-bisphosphate and 1D-myo-inositol 4-monophosphate [PMID 6285891, 6095097], providing myo-inositol that can be recycled to the plasma membrane as posphatidylinositol. In the second mechanism, D-myo-inositol (1,4,5)-trisphosphate is phosphorylated further to generate additional phosphoinositol compounds, many of which play key roles in various cellular processes (see D-myo-inositol (1,3,4)-trisphosphate biosynthesis).
